Organism: Chitinophaga silvatica. Proteins placed by automatic annotation (unreviewed entries).

Sub-pathway: (S)-tetrahydrodipicolinate from L-aspartate
Step 1 of 4: aspartate kinase (EC 2.7.2.4). Genes: DVR12_16810 (A0A3E1Y7E8), DVR12_01335 (A0A3E1YGX4)
  L-aspartate + ATP = 4-phospho-L-aspartate + ADP [RHEA:23776]
Step 1 of 4: aspartate kinase (EC 2.7.2.4); homoserine dehydrogenase (EC 1.1.1.3). Genes: DVR12_01260 (A0A3E1YGE2)
  L-aspartate + ATP = 4-phospho-L-aspartate + ADP [RHEA:23776]
  L-homoserine + NADP(+) = L-aspartate 4-semialdehyde + NADPH + H(+) [RHEA:15761]
  L-homoserine + NAD(+) = L-aspartate 4-semialdehyde + NADH + H(+) [RHEA:15757]
Step 2 of 4: aspartate-semialdehyde dehydrogenase (EC 1.2.1.11). Genes: asd (DVR12_11220, A0A3E1Y9P1)
  L-aspartate 4-semialdehyde + phosphate + NADP(+) = 4-phospho-L-aspartate + NADPH + H(+) [RHEA:24284]
Step 3 of 4: 4-hydroxy-tetrahydrodipicolinate synthase (EC 4.3.3.7). Genes: dapA (DVR12_06055, A0A3E1YEN9)
  L-aspartate 4-semialdehyde + pyruvate = (2S,4S)-4-hydroxy-2,3,4,5-tetrahydrodipicolinate + H2O + H(+) [RHEA:34171]

Sub-pathway: DL-2,6-diaminopimelate from LL-2,6-diaminopimelate
Step 1 of 1: diaminopimelate epimerase (EC 5.1.1.7). Genes: dapF (DVR12_27195, A0A3E1Y257)
  (2S,6S)-2,6-diaminopimelate = meso-2,6-diaminopimelate [RHEA:15393]

Sub-pathway: L-lysine from DL-2,6-diaminopimelate
Step 1 of 1: diaminopimelate decarboxylase (EC 4.1.1.20). Genes: lysA (DVR12_25395, A0A3E1Y2U0)
  meso-2,6-diaminopimelate + H(+) = L-lysine + CO2 [RHEA:15101]

Pathway: L-lysine biosynthesis via DAP pathway (amino-acid biosynthesis) in Chitinophaga silvatica.
